Pathway: Bacterial secretion system - Thermanaerosceptrum fracticalcis
KEGG pathway tfr03070
Organism: Thermanaerosceptrum fracticalcis (Prokaryotes > Bacteria > Clostridia > Thermanaerosceptrum)
Projected from a reference pathway through KEGG orthologs, so not all of it need apply to this organism.
Class: Environmental Information Processing > Membrane transport

[Genes]
  secA (BR63_11565): preprotein translocase subunit SecA [K03070; EC 7.4.2.8]
  secD (BR63_02575): preprotein translocase subunit SecD [K03072]
  secE (BR63_14760): preprotein translocase subunit SecE [K03073]
  secF (BR63_02580): preprotein translocase subunit SecF [K03074]
  secG (BR63_11385): preprotein translocase subunit SecG [K03075]
  secY (BR63_14930): preprotein translocase subunit SecY [K03076]
  BR63_06185: signal recognition particle protein [K03106; EC 3.6.5.4]
  ftsY (BR63_06215): fused signal recognition particle receptor [K03110]
  tatA (BR63_10930): sec-independent protein translocase protein TatA [K03116]
  tatA (BR63_16185): sec-independent protein translocase protein TatA [K03116]
  tatC (BR63_05950): sec-independent protein translocase protein TatC [K03118]
  tatC (BR63_10925): sec-independent protein translocase protein TatC [K03118]
  tatC (BR63_10935): sec-independent protein translocase protein TatC [K03118]
  BR63_16600: TraM recognition domain-containing protein [K03205; EC 7.4.2.8]
  yajC (BR63_02565): preprotein translocase subunit YajC [K03210]
  yidC (BR63_13480): YidC/Oxa1 family membrane protein insertase [K03217]
